Organism: Mus musculus
Source: Rat Genome Database disease ontology annotations
Evidence codes: ISO sequence orthology

Genes annotated directly (1):
- Clcn5 (chloride channel, voltage-sensitive 5): ISO from OMIM; ISO from ClinVar PMID:10469281

Disease: X-linked recessive hypophosphatemic rickets
A rickets that has material basis in mutation in the CLCN5 gene on chromosome Xp11.22.
Identifier: DOID:0080353
Parent terms: is a X-linked recessive disease; is a Familial Hypophosphatemic Rickets
